Organism: Xylophilus rhododendri. Proteins placed by automatic annotation (unreviewed entries).

Member: anhydro-N-acetylmuramic acid kinase (EC 2.7.1.170). Genes: anmK (GT347_17495, A0A857J935)
  1,6-anhydro-N-acetyl-beta-muramate + ATP + H2O = N-acetyl-D-muramate 6-phosphate + ADP + H(+) [RHEA:24952]

Pathway: 1,6-anhydro-N-acetylmuramate degradation (amino-sugar metabolism) in Xylophilus rhododendri.
